MapMan bin: External stimuli response > symbiont > arbuscule branching > transcription factor (RAD1)
Species: Eucalyptus grandis
Database: MapMan bin assignment (PLAZA 5.0)
Identifier: 26.10.2.3
Parent bin: External stimuli response > symbiont > arbuscule branching

Genes assigned to this bin (4):
Eucgr.H03356, LOC104417762, LOC104420612, LOC104451029
